Pathway: Arginine biosynthesis - Scedosporium apiospermum
KEGG pathway sapo00220
Organism: Scedosporium apiospermum (Eukaryotes > Fungi > Ascomycetes > Sordariomycetes)
The steps and any description are KEGG's general ones. This genome's genes are matched to them by orthology.
Class: Metabolism > Amino acid metabolism

[Arginine biosynthesis, ornithine => arginine (module M00844, complete in this genome)]
Step 1: Carbamoyl phosphate + L-Ornithine => L-Citrulline. Carbamoyl phosphate + L-Ornithine <=> Orthophosphate + L-Citrulline (R01398, EC 2.1.3.3). Catalysed by ornithine carbamoyltransferase: SAPIO_CDS2847.
Step 2: L-Citrulline + L-Aspartate => N-(L-Arginino)succinate. ATP + L-Citrulline + L-Aspartate <=> AMP + Diphosphate + N-(L-Arginino)succinate (R01954, EC 6.3.4.5). Catalysed by argininosuccinate synthase: SAPIO_CDS0754.
Step 3: N-(L-Arginino)succinate => L-Arginine + Fumarate. N-(L-Arginino)succinate <=> Fumarate + L-Arginine (R01086, EC 4.3.2.1). Catalysed by argininosuccinate lyase: SAPIO_CDS5679, SAPIO_CDS8681.

[Ornithine biosynthesis, glutamate => ornithine (module M00028, partly present)]
Step 1: L-Glutamate => N-Acetyl-L-glutamate. Acetyl-CoA + L-Glutamate <=> CoA + N-Acetyl-L-glutamate (R00259, EC 2.3.1.1). Catalysed by amino-acid N-acetyltransferase: SAPIO_CDS6989; glutamate N-acetyltransferase / amino-acid N-acetyltransferase: SAPIO_CDS9692.
Step 2: N-Acetyl-L-glutamate => N-Acetyl-L-glutamate 5-phosphate. Reaction R02649. No gene is listed for this step.
Step 3: N-Acetyl-L-glutamate 5-phosphate => N-Acetyl-L-glutamate 5-semialdehyde. Reaction R03443. No gene is listed for this step.
Step 4: N-Acetyl-L-glutamate 5-semialdehyde => N-Acetylornithine. N-Acetylornithine + 2-Oxoglutarate <=> N-Acetyl-L-glutamate 5-semialdehyde + L-Glutamate (R02283, EC 2.6.1.11). Catalysed by acetylornithine aminotransferase: SAPIO_CDS0911.
Step 5: N-Acetylornithine => L-Ornithine. N-Acetylornithine + H2O <=> Acetate + L-Ornithine (R00669, EC 3.5.1.16). Catalysed by acetylornithine deacetylase: SAPIO_CDS0657, SAPIO_CDS6421. Alternatively: N-Acetylornithine + L-Glutamate <=> L-Ornithine + N-Acetyl-L-glutamate (R02282, EC 2.3.1.35). Catalysed by glutamate N-acetyltransferase / amino-acid N-acetyltransferase: SAPIO_CDS9692.

[Further reactions]
* N-Acetyl-L-citrulline => L-Citrulline. N-Acetyl-L-citrulline + H2O <=> Acetate + L-Citrulline (R09107, EC 3.5.1.16). Catalysed by acetylornithine deacetylase: SAPIO_CDS0657, SAPIO_CDS6421.
* Ammonia => L-Glutamine. ATP + L-Glutamate + Ammonia <=> ADP + Orthophosphate + L-Glutamine (R00253, EC 6.3.1.2). Catalysed by glutamine synthetase: SAPIO_CDS10143, SAPIO_CDS2633, SAPIO_CDS8048.
* L-Arginine => L-Ornithine + Urea. L-Arginine + H2O <=> L-Ornithine + Urea (R00551, EC 3.5.3.1). Catalysed by arginase: SAPIO_CDS10183.
* L-Glutamate <=> Ammonia. L-Glutamate + NAD+ + H2O <=> 2-Oxoglutarate + Ammonia + NADH + H+ (R00243, EC 1.4.1.2). Catalysed by glutamate dehydrogenase: SAPIO_CDS2110.
* L-Glutamate <=> Ammonia. L-Glutamate + NADP+ + H2O <=> 2-Oxoglutarate + Ammonia + NADPH + H+ (R00248, EC 1.4.1.4). Catalysed by glutamate dehydrogenase (NADP+): SAPIO_CDS10451.
* Urea => Ammonia + HCO3-. Urea + 2 H2O <=> HCO3- + 2 Ammonia (R13420, EC 3.5.1.5). Catalysed by urease: SAPIO_CDS5483.
* 2-Oxoglutarate => L-Glutamate. L-Alanine + 2-Oxoglutarate <=> Pyruvate + L-Glutamate (R00258, EC 2.6.1.2). Catalysed by alanine transaminase: SAPIO_CDS9338.
* 2-Oxoglutarate => L-Glutamate. L-Aspartate + 2-Oxoglutarate <=> Oxaloacetate + L-Glutamate (R00355, EC 2.6.1.1). Catalysed by aspartate aminotransferase, cytoplasmic: SAPIO_CDS9764; aspartate aminotransferase, mitochondrial: SAPIO_CDS7856.

[Modules complete in this genome]
* Arginine biosynthesis, ornithine => arginine (M00844)
